Organism: Mus musculus (translated from human by orthology)
Evidence: text mining, prediction, high-throughput screens or automatic expansion of pathway diagrams; not curated as such by hand

Text-mined or predicted regulation:
- Cxxc1 (CXXC-type zinc finger protein 1) induces transcription of [this gene product] [ExTRI; PMID 20002525]
- Transcription factors without a cited paper, each regulates transcription of [this gene product]: Bcl6, Bhlhe22, Lyl1, Maf, Mbd2, Myb, Tcf3, Terf1, Terf2, Twist1 [ReMap, DoRothEA confidence D]; Ctcf [PAZAR, DoRothEA confidence D]; Ets1 [PAZAR, ReMap, DoRothEA confidence B]; Tcf12 [ENCODE-proximal]; Tfap2c [HOCOMOCO, PAZAR, DoRothEA confidence C]

Target: Adora2a
Identifier: Q60613
Protein name: Adenosine receptor A2a